Organism: Physcomitrium patens
Source: MapMan bin assignment (PLAZA 5.0)

Genes assigned to this bin (4):
LOC112273191, LOC112276144, LOC112276954, LOC112285823

MapMan bin: Protein biosynthesis > organelle machinery > plastidial ribosome > large ribosomal subunit proteome > component psRPL15
Identifier: 17.7.2.1.13
Parent bin: Protein biosynthesis > organelle machinery > plastidial ribosome > large ribosomal subunit proteome
